7,8-dihydroneopterin triphosphate biosynthesis in Allomuricauda ruestringensis DSM 13258

Class: Cofactor biosynthesis. Proteins placed by automatic annotation (unreviewed entries).

Sub-pathway: 7,8-dihydroneopterin triphosphate from GTP
Step 1 of 1: GTP cyclohydrolase I (EC 3.5.4.16). Genes: folE (Murru_3061, G2PKN6), folE (Murru_2647, G2PQP5), folE (Murru_0492, G2PSR9)
  GTP + H2O = 7,8-dihydroneopterin 3'-triphosphate + formate + H(+) [RHEA:17473]
